3-deoxy-D-manno-octulosonate biosynthesis in Prevotella amnii DNF00058

Class: Carbohydrate biosynthesis. Proteins placed by automatic annotation (unreviewed entries).

Sub-pathway: 3-deoxy-D-manno-octulosonate from D-ribulose 5-phosphate
Step 2 of 3: 3-deoxy-8-phosphooctulonate synthase (EC 2.5.1.55). Genes: HMPREF9302_07380 (A0A096D1N8)
  D-arabinose 5-phosphate + phosphoenolpyruvate + H2O = 3-deoxy-alpha-D-manno-2-octulosonate-8-phosphate + phosphate [RHEA:14053]
